Selenocysteinyl-tRNA(Sec) biosynthesis in Deinococcus hopiensis KR-140

Class: Aminoacyl-tRNA biosynthesis. Proteins placed by automatic annotation (unreviewed entries).

Sub-pathway: L-seryl-tRNA(Sec) from L-serine and tRNA(Sec)
Step 1 of 1: serine--tRNA ligase (EC 6.1.1.11). Genes: serS (SAMN00790413_01266, A0A1W1VED5)
  tRNA(Sec) + L-serine + ATP = L-seryl-tRNA(Sec) + AMP + diphosphate + H(+) [RHEA:42580]
  tRNA(Ser) + L-serine + ATP = L-seryl-tRNA(Ser) + AMP + diphosphate + H(+) [RHEA:12292]
